Organism: Physcomitrella patens

Inferred computationally, by protein orthology, from the curated rice pathway; names of forms and residue numbers follow that pathway's proteins.

Steps:

1. Lysine decarboxylase
Reaction: L-Lys => CO2 + cadaverine
Takes place in: cytosol
Catalysed by: Homologues of adenosinemethionine decarboxylase (LOC_Os04g42090), lysine decarboxylase activity (EC 4.1.1.18)
Where:
  L-Lys = L-lysinium(1+)
  Homologues of adenosinemethionine decarboxylase (LOC_Os04g42090) = any of LOC112292569, LOC112286818, Pp3c23_21570, LOC112273469, LOC112292822

Participating genes (5): LOC112273469, LOC112286818, LOC112292569, LOC112292822, Pp3c23_21570

Name of the pathway: Lysine degradation I
Plant Reactome R-PPA-1119446; GO: L-lysine catabolic process (GO:0019477)

Part of: Amino acid catabolism